MapMan bin: Phytohormone action > signalling peptides > CRP (cysteine-rich-peptide) category > GASA/GAST-peptide activity
Species: Solanum lycopersicum
Database: MapMan bin assignment (MapMan store resource 539)
Identifier: 11.10.2.1
Parent bin: Phytohormone action > signalling peptides > CRP (cysteine-rich-peptide) category
Child terms with annotated genes: Phytohormone action > signalling peptides > CRP (cysteine-rich-peptide) category > GASA/GAST-peptide activity > GASA-precursor polypeptide (21)

Phytohormone action > signalling peptides > CRP (cysteine-rich-peptide) category > GASA/GAST-peptide activity > GASA-precursor polypeptide (21):
- LOC101248254 (protein GAST1-like)
- LOC101248656 (cypmaclein-like)
- LOC101251077 (gibberellin-regulated protein 6)
- LOC101252867 (protein GAST1-like)
- LOC101254978 (peamaclein-like)
- LOC101255275 (peamaclein)
- LOC101256861 (gibberellin-regulated protein 10)
- LOC101259800 (cypmaclein)
- LOC101260098 (uncharacterized LOC101260098)
- LOC104645411 (peamaclein)
- RSI-1 (protein RSI-1)
- SN2 (snakin-2)
- Solyc04g078195
- Solyc05g006160
- Solyc06g007890
- Solyc06g007910
- Solyc06g007920
- Solyc06g069790
- Solyc08g005620
- Solyc11g017440
- Solyc12g042505
